# TAF12
Organism: Homo sapiens

Predicted complexes listed under this subunit:
SUPT3H, TADA3, TAF5L, SUPT7L, TAF12, TADA2B, SUPT20H, TADA1, TAF6L [hu.MAP2]
TAF4, TAF1, HSPA1L, TAF6, GTF2A1, GTF2A2, TBPL1, DIP2A, TAF5, TAF13, TAF11, TAF7, TAF12, TAF2, TAF8 [Compleat, NetworkBlast]